One subsystem of EMBL GEMs Endomicrobium proavitum Rsa215, a genome-scale metabolic model of Endomicrobium proavitum Rsa215: 3 reactions and 2 genes.
The model file names no subsystems; reactions are grouped by the subsystem or pathway that their identifiers have in BiGG, VMH, KEGG or MetaCyc, so a group may be only a fragment of its pathway.

1. Acyl-CoA dehydrogenase (butanoyl-CoA), EC 1.3.99.2
   Crotonoyl-CoA + H+ + Nicotinamide adenine dinucleotide - reduced → Butanoyl-CoA + Nicotinamide adenine dinucleotide  (cytosol)
   Genes: WP_052571558.1

2. Acyl-CoA dehydrogenase (hexanoyl-CoA), EC 1.3.1.44
   H+ + Trans-Hex-2-enoyl-CoA + Nicotinamide adenine dinucleotide - reduced → Hexanoyl-CoA (n-C6:0CoA) + Nicotinamide adenine dinucleotide  (cytosol)
   Genes: WP_052571558.1

3. Fatty acid  CoA ligase  tetradecanoate
   ATP + Coenzyme A + Tetradecanoate (n-C14:0) → AMP + Diphosphate + Tetradecanoyl-CoA (n-C14:0CoA)  (cytosol)
   Genes: WP_052570866.1

Subsystem: Fatty Acid Degradation